Organism: Thermostaphylospora chromogena. Proteins placed by automatic annotation (unreviewed entries).

Other members. Genes: SAMN04489764_2445 (A0A1H1EEK8), SAMN04489764_3535 (A0A1H1GE19)

Pathway: methylamine degradation (one-carbon metabolism) in Thermostaphylospora chromogena.
